# Glyoxylate and dicarboxylate metabolism - Miscanthus floridulus
KEGG pathway mflo00630
Organism: Miscanthus floridulus (Eukaryotes > Plants > Monocots > Grass family)
Derived from the reference map by orthology, which does not show that the pathway is active here.
Class: Metabolism > Carbohydrate metabolism

## Glyoxylate cycle (module M00012, complete in this genome)
1. Acetyl-CoA + Oxaloacetate <=> Citrate. Citrate + CoA <=> Acetyl-CoA + H2O + Oxaloacetate (R00351, EC 2.3.3.1). Catalysed by citrate synthase: 136463143, 136466780, 136471429, 136471507, 136475959.
2. Citrate <=> cis-Aconitate. Citrate <=> cis-Aconitate + H2O (R01325, EC 4.2.1.3). Catalysed by aconitate hydratase: 136449601, 136494095, 136495241, 136501756, 136535140, 136535721.
3. cis-Aconitate <=> Isocitrate. Isocitrate <=> cis-Aconitate + H2O (R01900, EC 4.2.1.3). Catalysed by aconitate hydratase: 136449601, 136494095, 136495241, 136501756, 136535140, 136535721.
4. Isocitrate => Glyoxylate. Isocitrate <=> Succinate + Glyoxylate (R00479, EC 4.1.3.1). Catalysed by isocitrate/methylisocitrate lyase: 136546871, 136552460.
5. Acetyl-CoA + Glyoxylate <=> (S)-Malate. (S)-Malate + CoA <=> Acetyl-CoA + H2O + Glyoxylate (R00472, EC 2.3.3.9). Catalysed by malate synthase: 136475393, 136493426, 136497476.
6. (S)-Malate <=> Oxaloacetate. (S)-Malate + NAD+ <=> Oxaloacetate + NADH + H+ (R00342, EC 1.1.1.37). Catalysed by malate dehydrogenase: 136491206, 136491271, 136495464, 136526304; malate dehydrogenase: 136470896, 136471900, 136477162, 136498941, 136502770, 136506721, 136506784, 136509915, 136516718, 136516819, 136517193, 136550441.

## Photorespiration (module M00532, partly present)
1. D-Ribulose 1,5-bisphosphate => 2-Phosphoglycolate + 3-Phospho-D-glycerate. D-Ribulose 1,5-bisphosphate + Oxygen <=> 3-Phospho-D-glycerate + 2-Phosphoglycolate (R03140, EC 4.1.1.39). Catalysed by ribulose-bisphosphate carboxylase large chain: 136498494, rbcL (33912154); ribulose-bisphosphate carboxylase small chain: 136486300, 136503034, 136508761, 136534605.
2. 2-Phosphoglycolate => Glycolate. 2-Phosphoglycolate + H2O <=> Glycolate + Orthophosphate (R01334, EC 3.1.3.18). Catalysed by phosphoglycolate phosphatase: 136490857, 136490883, 136496998, 136531335.
3. Glycolate + Oxygen <=> Glyoxylate + Hydrogen peroxide (R00475, EC 1.1.3.15). Catalysed by (S)-2-hydroxy-acid oxidase: 136475295, 136491472, 136493749, 136496305, 136497527, 136541450, 136542619, 136544559, 136549392, 136550381, 136550423.
4. Hydrogen peroxide => Oxygen. 2 Hydrogen peroxide <=> Oxygen + 2 H2O (R00009, EC 1.11.1.6). Catalysed by catalase: 136449670, 136449786, 136466490, 136466561, 136475467, 136475536, 136521465, 136527478, 136527928.
5. From the product of step 3: Glyoxylate + L-Glutamate => 2-Oxoglutarate + Glycine. Glycine + 2-Oxoglutarate <=> Glyoxylate + L-Glutamate (R00372, EC 2.6.1.4, 2.6.1.44). Catalysed by alanine-glyoxylate transaminase / (R)-3-amino-2-methylpropionate-pyruvate transaminase: 136496816, 136506140, 136512541, 136518569, 136540577; alanine-glyoxylate transaminase / serine-glyoxylate transaminase / serine-pyruvate transaminase: 136472799, 136476775, 136500696, 136501472; glutamate--glyoxylate aminotransferase: 136541332, 136549280, 136549307.
  Alternative to step 5: Glyoxylate => Glycine. L-Alanine + Glyoxylate <=> Pyruvate + Glycine (R00369, EC 2.6.1.44). Catalysed by alanine-glyoxylate transaminase / (R)-3-amino-2-methylpropionate-pyruvate transaminase: 136496816, 136506140, 136512541, 136518569, 136540577; alanine-glyoxylate transaminase / serine-glyoxylate transaminase / serine-pyruvate transaminase: 136472799, 136476775, 136500696, 136501472; glutamate--glyoxylate aminotransferase: 136541332, 136549280, 136549307.
6. Glycine => L-Serine. 5,10-Methylenetetrahydrofolate + Glycine + H2O <=> Tetrahydrofolate + L-Serine (R00945, EC 2.1.2.1). Catalysed by glycine hydroxymethyltransferase: 136450860, 136456922, 136456930, 136457700, 136483766, 136486814, 136505893, 136508274, 136518871.
7. L-Serine + Glyoxylate <=> Hydroxypyruvate + Glycine (R00588, EC 2.6.1.45). Catalysed by alanine-glyoxylate transaminase / serine-glyoxylate transaminase / serine-pyruvate transaminase: 136472799, 136476775, 136500696, 136501472.
8. Hydroxypyruvate => D-Glycerate. D-Glycerate + NAD+ <=> Hydroxypyruvate + NADH + H+ (R01388, EC 1.1.1.29, 1.1.1.81). Catalysed by glycerate dehydrogenase: 136462410, 136466456; glyoxylate/hydroxypyruvate reductase: 136493498, 136495207, 136495209, 136496563, 136496564, 136497143, 136543284. Alternatively: D-Glycerate + NADP+ <=> Hydroxypyruvate + NADPH + H+ (R01392, EC 1.1.1.79, 1.1.1.81). Catalysed by glyoxylate/hydroxypyruvate reductase: 136493498, 136495207, 136495209, 136496563, 136496564, 136497143, 136543284; glyoxylate/succinic semialdehyde reductase: 136467161, 136467177, 136473870, 136473973, 136530689.
9. D-Glycerate => 3-Phospho-D-glycerate. ATP + D-Glycerate <=> ADP + 3-Phospho-D-glycerate (R01514, EC 2.7.1.31). Catalysed by D-glycerate 3-kinase: 136452726, 136458726, 136506716, 136512555, 136513568.
10. From the product of step 7: Glycine => Ammonia. Glycine + Tetrahydrofolate + NAD+ <=> 5,10-Methylenetetrahydrofolate + Ammonia + CO2 + NADH + H+ (R01221, EC 1.4.1.27). Catalysed by glycine cleavage system P protein (glycine dehydrogenase): 136504441, 136506465; dihydrolipoyl dehydrogenase: 136449922, 136449943, 136510535, 136512245, 136512484, 136516700, 136516838; glycine cleavage system T protein (aminomethyltransferase): 136491475, 136497526.

## Further reactions
  Acetyl-CoA => Acetoacetyl-CoA. 2 Acetyl-CoA <=> CoA + Acetoacetyl-CoA (R00238, EC 2.3.1.9). Catalysed by acetyl-CoA C-acetyltransferase: 136505122, 136505288, 136539701, 136539750, 136543480, 136543860.
  Formate <=> CO2. Formate + NAD+ <=> H+ + CO2 + NADH (R00519, EC 1.17.1.9). Catalysed by formate dehydrogenase: 136467599, 136477967, 136520322, 136528073.
  Oxalate => Oxalyl-CoA. ATP + Oxalate + CoA <=> AMP + Diphosphate + Oxalyl-CoA (R01558, EC 6.2.1.8). Catalysed by oxalate---CoA ligase: 136492769, 136494195, 136532646.
  Glycolate <=> Glyoxylate. Glycolate + NADP+ <=> Glyoxylate + NADPH + H+ (R00465, EC 1.1.1.79). Catalysed by glyoxylate/hydroxypyruvate reductase: 136493498, 136495207, 136495209, 136496563, 136496564, 136497143, 136543284; glyoxylate/succinic semialdehyde reductase: 136467161, 136467177, 136473870, 136473973, 136530689.
  Glycolate <=> Glyoxylate. Glycolate + NAD+ <=> Glyoxylate + NADH + H+ (R00717, EC 1.1.1.29). Catalysed by glycerate dehydrogenase: 136462410, 136466456.
  L-Glutamate => L-Glutamine. ATP + L-Glutamate + Ammonia <=> ADP + Orthophosphate + L-Glutamine (R00253, EC 6.3.1.2). Catalysed by glutamine synthetase: 136467686, 136474754, 136475388, 136478035, 136497833, 136535387, 136536207, 136549787.
  L-Glutamine + 2-Oxoglutarate => L-Glutamate. 2 L-Glutamate + 2 Oxidized ferredoxin <=> L-Glutamine + 2-Oxoglutarate + 2 Reduced ferredoxin + 2 H+ (R00021, EC 1.4.7.1). Catalysed by glutamate synthase (ferredoxin): 136550517.
  Acetate => Acetyl-CoA. ATP + Acetate + CoA <=> AMP + Diphosphate + Acetyl-CoA (R00235, EC 6.2.1.1). Catalysed by acetyl-CoA synthetase: 136467102, 136473672, 136477345, 136494874, 136496587; acetate/butyrate---CoA ligase: 136532794, 136532808.
  N-Formylderivatives => Formate. Formamide + H2O <=> Formate + Ammonia (R00524, EC 3.5.1.49). Catalysed by formamidase: 136450484, 136450603, 136450604, 136453047, 136461024.
  N-Formylderivatives => Formate. 10-Formyltetrahydrofolate + H2O <=> Formate + Tetrahydrofolate (R00944, EC 3.5.1.10). Catalysed by formyltetrahydrofolate deformylase: 136470361, 136535854.

## Modules complete in this genome
  Glyoxylate cycle (M00012)
  Glycine cleavage system (M00621)
